A KEGG organism pathway
Organism: Synechococcus sp. CB0101 (Prokaryotes > Bacteria > Cyanobacteriota > Synechococcus)
Derived from the reference map by orthology, which does not show that the pathway is active here.

## Reactions
* Pyruvate => (S)-2-Acetolactate. (S)-2-Acetolactate + CO2 <=> 2 Pyruvate (R00226, EC 2.2.1.6). Catalysed by acetolactate synthase I/II/III large subunit: alsS (CB0101_00440); acetolactate synthase I/III small subunit: ilvN (CB0101_05855).
* (S)-2-Acetolactate => (R)-Acetoin. (S)-2-Acetolactate <=> (R)-Acetoin + CO2 (R02948, EC 4.1.1.5). Catalysed by acetolactate decarboxylase: budA (CB0101_00445).
* Pyruvate => Acetyl-CoA. 2 Reduced ferredoxin + Acetyl-CoA + CO2 + 2 H+ <=> 2 Oxidized ferredoxin + Pyruvate + CoA (R01196, EC 1.2.7.1). Catalysed by pyruvate-ferredoxin/flavodoxin oxidoreductase: nifJ (CB0101_04300).

This pathway is Butanoate metabolism - Synechococcus sp. CB0101.
KEGG pathway sync00650
Class: Metabolism > Carbohydrate metabolism
